Aminoacyl-tRNA synthetases in Candidatus Bathyarchaeum

Genome GCA_020344315.1 (Other_Archaea); 19 of 26 orthologous groups present.

- AlaS, Alanyl-tRNA synthetase (COG0013; EC 6.1.1.7): JSW14_06655 (UCC58033.1, 602 aa)
  tRNA(Ala) + L-alanine + ATP = L-alanyl-tRNA(Ala) + AMP + diphosphate
- AsnS, Aspartyl/asparaginyl-tRNA synthetase (COG0017; EC 6.1.1.22): JSW14_03750 (UCC59022.1, 439 aa), JSW14_06285 (UCC57966.1, 434 aa)
  tRNA(Asn) + L-asparagine + ATP = L-asparaginyl-tRNA(Asn) + AMP + diphosphate + H(+)
- ArgS, Arginyl-tRNA synthetase (COG0018; EC 6.1.1.19): JSW14_00905 (UCC58515.1, 648 aa)
  tRNA(Arg) + L-arginine + ATP = L-arginyl-tRNA(Arg) + AMP + diphosphate
- CysS, Cysteinyl-tRNA synthetase (COG0215; EC 6.1.1.16): JSW14_00260 (UCC58401.1, 484 aa), JSW14_01625 (UCC58645.1, 416 aa)
  tRNA(Cys) + L-cysteine + ATP = L-cysteinyl-tRNA(Cys) + AMP + diphosphate
- GatB, Asp-tRNAAsn/Glu-tRNAGln amidotransferase B subunit (COG0064): JSW14_03385 (UCC58956.1, 488 aa)
- GRS1, Glycyl-tRNA synthetase (COG0423; EC 6.1.1.14): JSW14_01135 (UCC59120.1, 502 aa)
  tRNA(Gly) + glycine + ATP = glycyl-tRNA(Gly) + AMP + diphosphate
- HisS, Histidyl-tRNA synthetase (COG0124; EC 6.1.1.21): JSW14_02600 (UCC58814.1, 430 aa), JSW14_04755 (UCC59171.1, 425 aa)
  tRNA(His) + L-histidine + ATP = L-histidyl-tRNA(His) + AMP + diphosphate + H(+)
- IleS, Isoleucyl-tRNA synthetase (COG0060; EC 6.1.1.5): JSW14_04830 (UCC57708.1, 1007 aa)
  tRNA(Ile) + L-isoleucine + ATP = L-isoleucyl-tRNA(Ile) + AMP + diphosphate
- LeuS, Leucyl-tRNA synthetase (COG0495; EC 6.1.1.4): JSW14_06660 (UCC58034.1, 960 aa), JSW14_08305 (UCC58326.1, 413 aa)
  tRNA(Leu) + L-leucine + ATP = L-leucyl-tRNA(Leu) + AMP + diphosphate
- LysS, Lysyl-tRNA synthetase (class I) (COG1384; EC 6.1.1.6): JSW14_07400 (UCC58167.1, 537 aa)
  tRNA(Lys) + L-lysine + ATP = L-lysyl-tRNA(Lys) + AMP + diphosphate
- MetG, Methionyl-tRNA synthetase (COG0143; EC 6.1.1.10): JSW14_06850 (UCC59206.1, 558 aa)
  tRNA(Met) + L-methionine + ATP = L-methionyl-tRNA(Met) + AMP + diphosphate
- PheS, Phenylalanyl-tRNA synthetase alpha subunit (COG0016; EC 6.1.1.20): JSW14_02095 (UCC58731.1, 501 aa), JSW14_08405 (UCC58343.1, 313 aa)
  tRNA(Phe) + L-phenylalanine + ATP = L-phenylalanyl-tRNA(Phe) + AMP + diphosphate + H(+)
- PheT, Phenylalanyl-tRNA synthetase beta subunit (COG0072; EC 6.1.1.20): JSW14_02090 (UCC58730.1, 555 aa)
  tRNA(Phe) + L-phenylalanine + ATP = L-phenylalanyl-tRNA(Phe) + AMP + diphosphate + H(+)
- ProS, Prolyl-tRNA synthetase (COG0442; EC 6.1.1.15): JSW14_02850 (UCC58854.1, 479 aa)
  tRNA(Pro) + L-proline + ATP = L-prolyl-tRNA(Pro) + AMP + diphosphate
- SerS, Seryl-tRNA synthetase (COG0172; EC 6.1.1.11): JSW14_00015 (UCC58356.1, 425 aa)
  (1) tRNA(Ser) + L-serine + ATP = L-seryl-tRNA(Ser) + AMP + diphosphate + H(+). (2) tRNA(Sec) + L-serine + ATP = L-seryl-tRNA(Sec) + AMP + diphosphate + H(+)
- TrpS, Tryptophanyl-tRNA synthetase (COG0180; EC 6.1.1.2): JSW14_02100 (UCC58732.1, 370 aa)
  tRNA(Trp) + L-tryptophan + ATP = L-tryptophyl-tRNA(Trp) + AMP + diphosphate + H(+)
- TyrS, Tyrosyl-tRNA synthetase (COG0162; EC 6.1.1.1): JSW14_02070 (UCC58726.1, 361 aa)
  tRNA(Tyr) + L-tyrosine + ATP = L-tyrosyl-tRNA(Tyr) + AMP + diphosphate + H(+)
- ThrS, Threonyl-tRNA synthetase (COG0441; EC 6.1.1.3): JSW14_02830 (UCC59153.1, 622 aa)
  tRNA(Thr) + L-threonine + ATP = L-threonyl-tRNA(Thr) + AMP + diphosphate + H(+)
- ValS, Valyl-tRNA synthetase (COG0525; EC 6.1.1.9): JSW14_06215 (UCC57952.1, 815 aa)
  tRNA(Val) + L-valine + ATP = L-valyl-tRNA(Val) + AMP + diphosphate
Not found in this genome: AspS (COG0173), GatA (COG0154), GatC (COG0721), GlyS (COG0751), GlyQ (COG0752), LysU (COG1190), SepRS (COG2024)
